Organism: Canis lupus familiaris

Ligands in cell-cell communication lists:
FGF1 (Fibroblast growth factor 1 (Fragment)): listed by ConnectomeDB2025; inferred from the human pair; PMID 29812912
FGF2: listed by ConnectomeDB2025; inferred from the human pair; PMID 23124902
HSPG2: listed by ConnectomeDB2025; inferred from the human pair; PMID 29462330

Receptor: CSPG4